MapMan bin: Protein translocation > chloroplast > thylakoid membrane SRP insertion system > SRP43-SRP54 transit complex > component cpSRP43
Species: Chenopodium quinoa
Database: MapMan bin assignment (MapMan store resource 546)
Identifier: 23.1.7.3.1
Parent bin: Protein translocation > chloroplast > thylakoid membrane SRP insertion system > SRP43-SRP54 transit complex

Genes assigned to this bin (2):
- aur62030672-ra
- aur62024876-ra
